Carbohydrate-active enzymes of one genome, by CAZy family (locus or protein name [GenBank protein]).
Glycoside Hydrolases (GH) in 33 proteins; GlycosylTransferases (GT) in 39 proteins; Carbohydrate Esterases (CE) in 2 proteins; Carbohydrate-Binding Modules (CBM) in 10 proteins

GH1
  BSR14_08430 [QGU79238.1]
  BSR14_05080 [QGU78626.1]
GH2
  BSR14_03425 [QGU78322.1]
GH8
  BSR14_05440 [QGU78696.1]
GH13
  BSR14_09755 [QGU79473.1]
  BSR14_03390 [QGU78315.1]
  BSR14_07870 [QGU79132.1]
  BSR14_03385 [QGU78314.1]
GH23
  BSR14_04020 [QGU78428.1]
GH25
  BSR14_06590 [QGU78898.1]
  BSR14_04995 [QGU78609.1]
GH32
  BSR14_09005 [QGU79342.1]
  BSR14_01735 [QGU78020.1]
GH36
  BSR14_03355 [QGU78308.1]
GH66
  BSR14_00875 [QGU77858.1]
GH68
  BSR14_01740 [QGU78021.1]
GH70
  BSR14_03135 [QGU78268.1]
  BSR14_03270 [QGU78292.1]
  BSR14_05820 [QGU78754.1]
  BSR14_05795 [QGU78752.1]
  BSR14_03255 [QGU78289.1]
  BSR14_05815 [QGU78753.1]
GH73
  BSR14_00655 [QGU77832.1]
  BSR14_07680 [QGU79097.1]
  BSR14_05255 [QGU78660.1]
  BSR14_04290 [QGU78481.1]
GH77
  BSR14_04930 [QGU78596.1]
GH87
  BSR14_06270 [QGU78839.1]
GHnc
  BSR14_10300 (fragment) [QGU79573.1]
GT2
  BSR14_05125 [QGU78635.1]
  BSR14_03035 [QGU78256.1]
  BSR14_02640 [QGU78182.1]
  BSR14_02670 [QGU78188.1]
  BSR14_02680 [QGU78190.1]
  BSR14_05825 [QGU78755.1]
  BSR14_05140 [QGU78638.1]
  BSR14_05445 [QGU78697.1]
  BSR14_02655 [QGU78185.1]
GT2+GT8
  BSR14_06825 (fragment) [QGU78945.1]
  BSR14_03000 [QGU78249.1]
GT4
  BSR14_08425 (fragment) [QGU79237.1]
  BSR14_07340 [QGU79043.1]
  BSR14_03015 [QGU78252.1]
  BSR14_07335 [QGU79042.1]
  BSR14_02025 [QGU78067.1]
  BSR14_02650 [QGU78184.1]
GT5
  BSR14_02910 [QGU78232.1]
GT8
  BSR14_03020 [QGU78253.1]
  BSR14_02030 [QGU78068.1]
  BSR14_03005 (fragment) [QGU78250.1]
  BSR14_03045 [QGU78258.1]
  BSR14_03010 [QGU78251.1]
  BSR14_03030 [QGU78255.1]
GT8+GT101
  BSR14_03040 [QGU78257.1]
GT26
  BSR14_05150 [QGU78640.1]
GT28
  BSR14_06160 [QGU78819.1]
GT35
  BSR14_04925 [QGU78595.1]
  BSR14_02915 [QGU78233.1]
GT51
  BSR14_09680 [QGU79458.1]
  BSR14_01130 [QGU77907.1]
  BSR14_01250 [QGU77926.1]
GT113
  BSR14_03025 [QGU78254.1]
GT119
  BSR14_07740 [QGU79108.1]
  BSR14_05790 [QGU78751.1]
GTnc
  BSR14_05135 [QGU78637.1]
CE4
  BSR14_08025 [QGU79631.1]
CE9
  BSR14_07655 [QGU79628.1]
CBM41+CBM41+CBM48+GH13
  BSR14_04990 [QGU78608.1]
CBM41+CBM48+GH13
  BSR14_02890 (fragment) [QGU78228.1]
CBM48+GH13
  BSR14_02895 [QGU78229.1]
CBM50
  BSR14_10305 [QGU79574.1]
  BSR14_02165 [QGU78094.1]
  BSR14_09195 [QGU79378.1]
  BSR14_06615 [QGU78903.1]
CBM66+GH32+CBM66
  BSR14_03775 [QGU78384.1]

Name of this entry: Streptococcus salivarius ICDC1.